Pathway: Nitrogen metabolism - Bacillus atrophaeus
KEGG pathway bae00910
Organism: Bacillus atrophaeus (Prokaryotes > Bacteria > Bacilli > Bacillus)
Derived from the reference map by orthology, which does not show that the pathway is active here.
Class: Metabolism > Energy metabolism

The biological process of the nitrogen cycle is a complex interplay among different microorganisms catalyzing different reactions, where nitrogen is found in various oxidation states ranging from +5 in nitrate to -3 in ammonia. The core nitrogen cycle involves four reduction pathways and two oxidation pathways. Nitrogen fixation is the process of reducing atmospheric molecular nitrogen to ammonia, a biologically useful reduced form incorporated into amino acids and other vital compounds. The ability of fixing atmospheric nitrogen by the nitrogenase enzyme complex is present in restricted prokaryotes (diazotrophs). The other reduction pathways are assimilatory nitrate reduction and dissimilatory nitrate reduction both for conversion to ammonia, and denitrification. Denitrification is a respiration in which nitrate or nitrite is reduced as a terminal electron acceptor under low oxygen or anoxic conditions, producing gaseous nitrogen compounds (N2, NO and N2O) to the atmosphere. The two oxidation pathways are nitrification and anaerobic ammonium oxidation (anammox). Nitrification is the oxidation of ammonia (NH3) with oxygen into nitrite followed by the oxidation of nitrite into nitrate. The first step is performed by ammonia-oxidizing microorganisms (e.g., Nitrosomonas and Nitrosococcus) and the second step by nitrite-oxidizing microorganisms (e.g., Nitrobacter). Anammox is a biochemical process of oxidizing ammonium (NH4+) into dinitrogen gas (N2) using nitrite as an electron acceptor. It occurs in the anammoxosome, a membrane bound compartment inside the cytoplasm, of anammox bacteria (e.g., Planctomycetes).

Assimilatory nitrate reduction, nitrate => ammonia (module M00531, complete in this genome):
1. Nitrate <=> Nitrite. Nitrite + Acceptor + H2O <=> Nitrate + Reduced acceptor (R00798, EC 1.7.99.-). Catalysed by nitrate reductase / nitrite oxidoreductase, alpha subunit: BATR1942_16600; nitrate reductase / nitrite oxidoreductase, beta subunit: BATR1942_16595; assimilatory nitrate reductase catalytic subunit: BATR1942_20315; nitrate reductase gamma subunit: BATR1942_16585.
2. Nitrite => Ammonia. Ammonia + 3 NAD+ + 2 H2O <=> Nitrite + 3 NADH + 3 H+ (R00787, EC 1.7.1.4). Catalysed by nitrite reductase [NAD(P)H] small subunit: BATR1942_20305; nitrite reductase [NAD(P)H] large subunit: BATR1942_20310, BATR1942_20320. Alternatively: Ammonia + 3 NADP+ + 2 H2O <=> Nitrite + 3 NADPH + 3 H+ (R00789, EC 1.7.1.4). Catalysed by nitrite reductase [NAD(P)H] small subunit: BATR1942_20305; nitrite reductase [NAD(P)H] large subunit: BATR1942_20310, BATR1942_20320.

Further reactions:
Nitrate => Nitrite. Nitrate + Hydroquinone <=> Nitrite + Quinone + H2O (R09497, EC 1.7.5.1). Catalysed by nitrate reductase / nitrite oxidoreductase, alpha subunit: BATR1942_16600; nitrate reductase / nitrite oxidoreductase, beta subunit: BATR1942_16595; nitrate reductase gamma subunit: BATR1942_16585.
Ammonia => L-Glutamine. ATP + L-Glutamate + Ammonia <=> ADP + Orthophosphate + L-Glutamine (R00253, EC 6.3.1.2). Catalysed by glutamine synthetase: BATR1942_06540.
L-Glutamate <=> Ammonia. L-Glutamate + NAD+ + H2O <=> 2-Oxoglutarate + Ammonia + NADH + H+ (R00243, EC 1.4.1.2). Catalysed by glutamate dehydrogenase: BATR1942_09360, BATR1942_02365.
L-Glutamate <=> Ammonia. L-Glutamate + NADP+ + H2O <=> 2-Oxoglutarate + Ammonia + NADPH + H+ (R00248, EC 1.4.1.13, 1.4.1.4). Catalysed by glutamate dehydrogenase (NADP+): BATR1942_19785; glutamate synthase (NADPH) large chain: BATR1942_07315; glutamate synthase (NADPH) small chain: gltD (BATR1942_07310).
L-Glutamine => L-Glutamate. 2 L-Glutamate + NADP+ <=> L-Glutamine + 2-Oxoglutarate + NADPH + H+ (R00114, EC 1.4.1.13). Catalysed by glutamate synthase (NADPH) large chain: BATR1942_07315; glutamate synthase (NADPH) small chain: gltD.
CO2 => HCO3-. HCO3- + H+ <=> CO2 + H2O (R10092, EC 4.2.1.1). Catalysed by carbonic anhydrase: BATR1942_13135, BATR1942_15235.
2-Nitropropane => Nitrite. Ethylnitronate + Oxygen + Reduced FMN <=> Acetaldehyde + Nitrite + FMN + H2O (R00025, EC 1.13.12.16). Catalysed by nitronate monooxygenase: BATR1942_13470.

Other genes on the map:
BATR1942_20325: nitrate transporter [K02575]
BATR1942_16620: nitrite extrusion permease [K02575]

Modules complete in this genome:
Assimilatory nitrate reduction, nitrate => ammonia (M00531)
